Organism: Pandoraea nosoerga. Proteins placed by automatic annotation (unreviewed entries).

Sub-pathway: phosphatidylethanolamine from CDP-diacylglycerol
Step 2 of 2: phosphatidylserine decarboxylase (EC 4.1.1.65). Genes: psd_3 (PNO31109_02402, A0A5E4V6H7)
  a 1,2-diacyl-sn-glycero-3-phospho-L-serine + H(+) = a 1,2-diacyl-sn-glycero-3-phosphoethanolamine + CO2 [RHEA:20828]

Pathway: phosphatidylethanolamine biosynthesis (phospholipid metabolism) in Pandoraea nosoerga.
